2725477.13 (emmamglass/ProbioticsAndWomensHealth): Pentose phosphate pathway
Organism: Pseudomonas tohonis
24 reactions and 39 genes.
The model file names no subsystems; reactions are grouped by the subsystem or pathway that their identifiers have in BiGG, VMH, KEGG or MetaCyc, so a group may be only a fragment of its pathway.
The model names genes by KEGG entries, such as pset:THL1_5697. These are probably homologs, not this organism's own genes.

1. 6-phosphoglucose dehydrogenase, EC 1.1.1.49
   beta-D-Glucose 6-phosphate + NADP <=> 6-phospho-D-glucono-1-5-lactone + NADPH + H+  (cytosol)
   Genes: pset:THL1_5697 or pset:THL1_1530

2. 6-Phosphogluconolactonase, EC 3.1.1.31
   H2O + 6-phospho-D-glucono-1-5-lactone <=> 6-Phospho-D-gluconate + H+  (cytosol)
   Genes: scc:Spico_0154 or pre:PCA10_14630 or lem:LEN_0552

3. Phosphogluconate Dehydrogenase (Decarboxylating), EC 1.1.1.351, 1.1.1.44
   NADP + 6-Phospho-D-gluconate <=> D-Ribulose5-phosphate + NADPH + CO2  (cytosol)
   Genes: mara:D0851_02220 or snu:SPNA45_01674

4. Erythrose-4-Phosphate Epimerase, EC 5.1.3.1
   D-Ribulose5-phosphate <=> D-Xylulose5-phosphate  (cytosol)
   Genes: pre:PCA10_05530

5. Transketolase, EC 2.2.1.1
   D-Xylulose5-phosphate + alpha-D-Ribose 5-phosphate <=> Sedoheptulose7-phosphate + Glyceraldehyde3-phosphate  (cytosol)
   Genes: pcq:PcP3B5_58040 or apv:Apar_0129

6. D-Fructose 6-phosphate:D-glyceraldehyde-3-phosphate glycolaldehyde transferase, EC 2.2.1.1
   D-Xylulose5-phosphate + D-Erythrose4-phosphate <=> Glyceraldehyde3-phosphate + 6-O-phosphonato-beta-D-fructofuranose  (cytosol)
   Genes: pcq:PcP3B5_58040 or apv:Apar_0129

7. 2-Deoxy-D-Ribose-5-Phosphate Acetaldehyde-Lyase (D-Glyceraldehyde-3-Phosphate-Forming), EC 4.1.2.4
   deoxyribose-5-phosphate <=> Acetaldehyde + Glyceraldehyde3-phosphate  (cytosol)
   Genes: tid:Thein_0176 or zdf:AN401_03225

8. 2-Dehydro-3-Deoxy-D-Gluconate-6-Phosphate D-Glyceraldehyde-3-Phosphate-Lyase, EC 4.1.2.-, 4.1.2.14
   2-Keto-3-deoxy-6-phosphogluconate <=> Pyruvate + Glyceraldehyde3-phosphate  (cytosol)
   Genes: pre:PCA10_14640 or pset:THL1_2004

9. Transaldolase, EC 2.2.1.2
   Glyceraldehyde3-phosphate + Sedoheptulose7-phosphate <=> D-fructose-6-phosphate + D-Erythrose4-phosphate  (cytosol)
   Genes: pset:THL1_3318

10. 5-phosphoribose isomerase, EC 5.3.1.6
   ribose-5-phosphate <=> D-Ribulose5-phosphate  (cytosol)
   Genes: palc:A0T30_03120 or pcay:FRD00_24375

11. 6-Phospho-D-gluconate hydro-lyase(2-dehydro-3-deoxy-6-phospho-D-gluconate-forming), EC 4.2.1.12
   6-Phospho-D-gluconate => H2O + 2-Dehydro-3-deoxy-D-galactonate 6-phosphate  (cytosol)
   Genes: pset:THL1_1519

12. ATP:2-dehydro-3-deoxy-D-gluconate 6-phosphotransferase, EC 2.7.1.45
   ATP + 2-keto-3-deoxygluconate <=> 2-Dehydro-3-deoxy-D-galactonate 6-phosphate + ADP + H+  (cytosol)
   Genes: llp:GH975_03455 or amah:DLM_3234

13. Gluconokinase, EC 2.7.1.12
   GLCN + ATP <=> ADP + H+ + 6-Phospho-D-gluconate  (cytosol)
   Genes: tal:Thal_0440

14. beta-D-Glucose:NADP+ 1-oxoreductase, EC 1.1.1.119, 1.1.1.47
   NADP + beta-D-Glucose <=> Gluconolactone + NADPH + H+  (cytosol)
   Genes: pbh:AAW51_3072 or pvd:CFBP1590__3129 or bam:Bamb_6448 or tbd:Tbd_0924

15. beta-D-Glucose:NAD+ 1-oxoreductase, EC 1.1.1.118, 1.1.1.47
   NAD + beta-D-Glucose <=> NADH + H+ + Gluconolactone  (cytosol)
   Genes: pbh:AAW51_3072 or pvd:CFBP1590__3129 or bam:Bamb_6448 or tbd:Tbd_0924

16. D-glucose:ubiquinone oxidoreductase, EC 1.1.5.2
   Q + ALPHA-D-GLUCOSE <=> QH2 + Gluconolactone  (cytosol)
   Genes: rbar:AWN76_014830 or plul:FOB45_13445 or psl:Psta_2310 or ges:VT84_23900

17. Phosphoglucomutase, EC 5.4.2.2, 5.4.2.7
   Ribose 1-phosphate <=> alpha-D-Ribose 5-phosphate  (cytosol)
   Genes: pset:THL1_5616 or salx:SALLE_v1c03860 or pym:AK972_2864

18. 2-amino-2-deoxy-D-gluconate ammonia-lyase, EC 4.3.1.9
   Glucosaminate => NH3 + 2-keto-3-deoxygluconate  (cytosol)
   Genes: pre:PCA10_47670

19. 2-Deoxy-D-ribose 1-phosphate 1,5-phosphomutase, EC 5.4.2.7
   deoxyribose-1-phosphate <=> deoxyribose-5-phosphate  (cytosol)
   Genes: pym:AK972_2864

20. Deoxyribokinase, EC 2.7.1.15
   ADP + H+ + deoxyribose-5-phosphate <=> Thyminose + ATP  (cytosol)
   Genes: erwi:GN242_00030 or pmr:PMI1528

21. ATP:(R)-glycerate 2-phosphotransferase, EC 2.7.1.-, 2.7.1.165, 2.7.1.31
   ATP + Glycerate <=> ADP + H+ + 2-Phospho-D-glycerate  (cytosol)
   Genes: pre:PCA10_19090 or pre:PCA10_16020

22. Ribokinase, EC 2.7.1.15
   D-Ribose + ATP <=> ADP + H+ + ribose-5-phosphate  (cytosol)
   Genes: erwi:GN242_00030 or pmr:PMI1528

23. 5-phosphoribose pyrophosphorylase, EC 2.7.6.1
   ATP + ribose-5-phosphate <=> AMP + H+ + PRPP  (cytosol)
   Genes: pre:PCA10_48310

24. ATP:ribose-1,5-bisphosphate phosphotransferase, EC 2.7.4.23
   Ribose 1,5-bisphosphate + ATP + H+ <=> ADP + PRPP  (cytosol)
   Genes: poi:BOP93_08380

Genes: pset:THL1_5697, pset:THL1_1530, pbh:AAW51_3072, pvd:CFBP1590__3129, bam:Bamb_6448, tbd:Tbd_0924, pset:THL1_5616, salx:SALLE_v1c03860, pym:AK972_2864, rbar:AWN76_014830, plul:FOB45_13445, psl:Psta_2310, ges:VT84_23900, llp:GH975_03455, amah:DLM_3234, scc:Spico_0154, pre:PCA10_14630, lem:LEN_0552, pre:PCA10_47670, pcq:PcP3B5_58040, apv:Apar_0129, mara:D0851_02220, snu:SPNA45_01674, pre:PCA10_05530, tid:Thein_0176, zdf:AN401_03225, pre:PCA10_19090, pre:PCA10_16020, palc:A0T30_03120, pcay:FRD00_24375, pre:PCA10_48310, pset:THL1_1519, tal:Thal_0440, pre:PCA10_14640, pset:THL1_2004, pset:THL1_3318, erwi:GN242_00030, pmr:PMI1528, poi:BOP93_08380